GDP-alpha-D-mannose biosynthesis in Phialophora macrospora

Class: Nucleotide-sugar biosynthesis. Proteins placed by automatic annotation (unreviewed entries).

Sub-pathway: alpha-D-mannose 1-phosphate from D-fructose 6-phosphate
Step 1 of 2: mannose-6-phosphate isomerase (EC 5.3.1.8). Genes: PV04_10175 (A0A0D2CDY4)
  D-mannose 6-phosphate = D-fructose 6-phosphate [RHEA:12356]
Step 2 of 2: phosphomannomutase (EC 5.4.2.8). Genes: PV04_00079 (A0A0D2EC37)
  alpha-D-mannose 1-phosphate = D-mannose 6-phosphate [RHEA:11140]

Sub-pathway: GDP-alpha-D-mannose from alpha-D-mannose 1-phosphate (GTP route)
Step 1 of 1: mannose-1-phosphate guanylyltransferase (EC 2.7.7.13). Genes: PV04_10497 (A0A0D2F306)
  alpha-D-mannose 1-phosphate + GTP + H(+) = GDP-alpha-D-mannose + diphosphate [RHEA:15229]
